Menaquinone biosynthesis in Slackia exigua ATCC 700122

Class: Quinol/quinone metabolism. Proteins placed by automatic annotation (unreviewed entries).

Sub-pathway: menaquinol from 1,4-dihydroxy-2-naphthoate
Step 2 of 2: demethylmenaquinone methyltransferase (EC 2.1.1.163). Genes: menG (HMPREF0762_00988, D0WGN4)
  a 2-demethylmenaquinol + S-adenosyl-L-methionine = a menaquinol + S-adenosyl-L-homocysteine + H(+) [RHEA:42640]

Not placed at a step:
Other members. Genes: HMPREF0762_00174 (D0WEE4)
